Citric acid cycle in Streptococcus sanguinis SK1057
Subsystem of AGORA2 Streptococcus sanguinis SK1057, a genome-scale metabolic model of Streptococcus sanguinis SK1057, version 2.01. It holds 6 reactions and 7 genes.

1. aconitase (half-reaction A, Citrate hydro-lyase) (ACONTa), EC 4.2.1.3
   Citrate ⇌ cis-Aconitate + Water  (cytosol)
   Genes: unknown gene and (WP_004187791.1 or HMPREF9394_RS02675)

2. aconitase (half-reaction B, Isocitrate hydro-lyase) (ACONTb), EC 4.2.1.3
   cis-Aconitate + Water ⇌ Isocitrate  (cytosol)
   Genes: (HMPREF9394_RS02675 or WP_004187791.1) and unknown gene

3. Isocitrate Dehydrogenase (NADP) (ICDHy), EC 1.1.1.42
   Isocitrate + Nicotinamide adenine dinucleotide phosphate → 2-Oxoglutarate + Carbon dioxide + Nicotinamide adenine dinucleotide phosphate - reduced  (cytosol)
   Genes: 888821.3.1746_7.peg

4. malic enzyme (NAD) (ME1), EC 1.1.1.38
   L-malate + Nicotinamide adenine dinucleotide → Carbon dioxide + Nicotinamide adenine dinucleotide - reduced + Pyruvate  (cytosol)
   Genes: HMPREF9394_RS09000

5. Oxaloacetate synthase, reversible (OAASr), EC 2.3.3.1, 2.3.3.3, 4.1.3.7
   Citrate + Coenzyme A + proton ⇌ Acetyl-CoA + Water + Oxaloacetate  (cytosol)
   Genes: 888821.3.1747.peg

6. ITP oxaloacetate carboxy lyase adding ITP phosphoenolpyruvate forming, irreversible (OAACLi)
   ITP(3-) + Oxaloacetate → Carbon dioxide + IDP(3-) + Phosphoenolpyruvate  (cytosol)
   Genes: HMPREF9394_RS05010 or coaC [WP_032908806.1]

Genes: WP_004187791.1, HMPREF9394_RS02675, 888821.3.1746_7.peg, HMPREF9394_RS09000, HMPREF9394_RS05010, coaC, 888821.3.1747.peg